MapMan bin: Photosynthesis > calvin cycle > ribulose-1,5-bisphosphat carboxylase/oxygenase (RuBisCo) activity > RuBisCo regulation > carboxy-D-arabinitol-1-phosphatase (CA1PP)
Species: Coffea canephora
Database: MapMan bin assignment (PLAZA 5.0)
Identifier: 1.2.1.3.4
Parent bin: Photosynthesis > calvin cycle > ribulose-1,5-bisphosphat carboxylase/oxygenase (RuBisCo) activity > RuBisCo regulation

Genes assigned to this bin (1):
- Cc01_g09760
